Roseitalea-porphyridii (paromita98/RECONSTRUCTION-OF-GENOME-SCALE-METABOLIC-MODEL): (R)-cysteate degradation
Organism: Roseitalea porphyridii
7 reactions and 4 genes.

- 2-Oxoglutarate + L-Aspartate <-> L-Glutamate + Oxaloacetate in the cytosol. L-Aspartate:2-oxoglutarate aminotransferase (EC 2.6.1.1), encoded by NZ_CP036532_1_2778055_2776874 or NZ_CP036532_1_3059299_3058163.
- 2-Oxoglutarate + L-Phenylalanine <-> L-Glutamate + Phenylpyruvate in the cytosol. L-Phenylalanine:2-oxoglutarate aminotransferase (EC 2.6.1.1, 2.6.1.57, 2.6.1.27), encoded by NZ_CP036532_1_2003136_2001997 or NZ_CP036532_1_2778055_2776880 or NZ_CP036532_1_3059299_3058163.
- 2-Oxoglutarate + L-Tyrosine <-> L-Glutamate + p-hydroxyphenylpyruvate in the cytosol. L-Tyrosine:2-oxoglutarate aminotransferase (EC 2.6.1.1), encoded by NZ_CP036532_1_2003136_2001997 or NZ_CP036532_1_2778055_2776874 or NZ_CP036532_1_3059299_3058163.
- 2-Oxoglutarate + L-Cysteine <-> L-Glutamate + Mercaptopyruvate in the cytosol. L-Cysteine:2-oxoglutarate aminotransferase (EC 2.6.1.1), encoded by NZ_CP036532_1_2778055_2776874 or NZ_CP036532_1_3059299_3058163.
- 2-Oxoglutarate + L-Cysteate <-> L-Glutamate + 3-Sulfopyruvate in the cytosol. L-Cysteate:2-oxoglutarate aminotransferase (EC 2.6.1.1), encoded by NZ_CP036532_1_2778055_2776874 or NZ_CP036532_1_3059299_3058163.
- 2-Oxoglutarate + 3-Sulfinoalanine <-> L-Glutamate + 3-Sulfinopyruvate in the cytosol. 3-Sulfino-L-alanine:2-oxoglutarate aminotransferase (EC 2.6.1.1), encoded by NZ_CP036532_1_2778055_2776874 or NZ_CP036532_1_3059299_3058163.
- 2-Oxoglutarate + (2S,4R)-2-amino-4-hydroxypentanedioate <-> L-Glutamate + (2R)-2-hydroxy-4-oxopentanedioate in the cytosol. L-erythro-4-Hydroxyglutamate:2-oxoglutarate aminotransferase (EC 2.6.1.1), encoded by NZ_CP036532_1_2778055_2776874 or NZ_CP036532_1_3059299_3058163.